Pentose phosphate pathway in Allopontixanthobacter sediminis

Class: Carbohydrate degradation. Proteins placed by automatic annotation (unreviewed entries).

Sub-pathway: D-glyceraldehyde 3-phosphate and beta-D-fructose 6-phosphate from D-ribose 5-phosphate and D-xylulose 5-phosphate (non-oxidative stage)
Step 2 of 3: transaldolase (EC 2.2.1.2). Genes: fsa (GRI65_01785, A0A845AUG1)
  D-sedoheptulose 7-phosphate + D-glyceraldehyde 3-phosphate = D-erythrose 4-phosphate + beta-D-fructose 6-phosphate [RHEA:17053]

Sub-pathway: D-ribulose 5-phosphate from D-glucose 6-phosphate (oxidative stage)
Step 1 of 3: glucose-6-phosphate dehydrogenase (NADP(+)) (EC 1.1.1.49); glucose-6-phosphate dehydrogenase [NAD(P)(+)] (EC 1.1.1.363). Genes: zwf (GRI65_11425, A0A845BBX5)
  D-glucose 6-phosphate + NADP(+) = 6-phospho-D-glucono-1,5-lactone + NADPH + H(+) [RHEA:15841]
